DCLK2: predicted functional interactions
Reactome functional interaction network. Organism: Homo sapiens.

- DCLK2 has a predicted functional interaction (classifier score) with MOK (0.89), STK32A (0.89), STK32C (0.96), YWHAE (0.91).